A KEGG organism pathway
Organism: Anopheles funestus (African malaria mosquito) (Eukaryotes > Animals > Insects > Diptera)
Derived from the reference map by orthology, which does not show that the pathway is active here.

[Reaction sequence 1]
Step 1: GDP-mannose => GDP-4-dehydro-6-deoxy-D-mannose. GDP-mannose <=> GDP-4-dehydro-6-deoxy-D-mannose + H2O (R00888, EC 4.2.1.47). Catalysed by GDPmannose 4,6-dehydratase: Gmd (125771171).
Step 2: GDP-4-dehydro-6-deoxy-D-mannose => GDP-L-fucose. GDP-L-fucose + NADP+ <=> GDP-4-dehydro-6-deoxy-D-mannose + NADPH + H+ (R05692, EC 1.1.1.271). Catalysed by GDP-L-fucose synthase: Gmer (125765673).

[Reaction sequence 2 (genes listed for only part of it)]
Step 1: UDP-N-acetyl-alpha-D-glucosamine => N-Acetyl-D-mannosamine. Reaction R00414. No gene is listed for this step.
Step 2: N-Acetyl-D-mannosamine => N-Acetyl-D-mannosamine 6-phosphate. Reaction R02705. No gene is listed for this step.
Step 3: N-Acetyl-D-mannosamine 6-phosphate <=> N-Acetylneuraminate 9-phosphate. N-Acetylneuraminate 9-phosphate + Orthophosphate <=> N-Acetyl-D-mannosamine 6-phosphate + Phosphoenolpyruvate + H2O (R04435, EC 2.5.1.56, 2.5.1.57). Catalysed by sialic acid synthase: NANS (125763207).
Step 4: N-Acetylneuraminate 9-phosphate => N-Acetylneuraminate. N-Acetylneuraminate 9-phosphate + H2O <=> N-Acetylneuraminate + Orthophosphate (R01805, EC 3.1.3.29). Catalysed by N-acylneuraminate-9-phosphatase: 125760812.
Step 5: N-Acetylneuraminate <=> CMP-N-acetylneuraminate. CTP + N-Acetylneuraminate <=> Diphosphate + CMP-N-acetylneuraminate (R01117, EC 2.7.7.43). Catalysed by N-acylneuraminate/3-deoxy-D-glycero-D-galacto-nononate cytidylyltransferase: Csas (125764397).
Step 6: CMP-N-acetylneuraminate => CMP-N-glycoloylneuraminate. Reaction R01115. No gene is listed for this step.

[Further reactions]
UDP-glucose => UDP-glucuronate. UDP-glucose + H2O + 2 NAD+ <=> UDP-glucuronate + 2 NADH + 2 H+ (R00286, EC 1.1.1.22). Catalysed by UDPglucose 6-dehydrogenase: sgl (125771687).
D-Mannose 6-phosphate => 3-Deoxy-D-glycero-D-galacto-non-2-ulopyranosonate 9-phosphate. Phosphoenolpyruvate + D-Mannose 6-phosphate + H2O <=> 3-Deoxy-D-glycero-D-galacto-non-2-ulopyranosonate 9-phosphate + Orthophosphate (R11439, EC 2.5.1.132). Catalysed by sialic acid synthase: NANS.
3-Deoxy-D-glycero-D-galacto-non-2-ulopyranosonate => CMP-3-deoxy-D-glycero-D-galacto-non-2-ulopyranosonate. CTP + 3-Deoxy-D-glycero-D-galacto-non-2-ulopyranosonate <=> Diphosphate + CMP-3-deoxy-D-glycero-D-galacto-non-2-ulopyranosonate (R11441, EC 2.7.7.92). Catalysed by N-acylneuraminate/3-deoxy-D-glycero-D-galacto-nononate cytidylyltransferase: Csas.
D-Mannose 1-phosphate <=> GDP-mannose. GTP + D-Mannose 1-phosphate <=> Diphosphate + GDP-mannose (R00885, EC 2.7.7.13). Catalysed by mannose-1-phosphate guanylyltransferase: Gmppb (125763751), Gmppa (125768180).
N-Glycoloyl-neuraminate <=> CMP-N-glycoloylneuraminate. CTP + N-Glycoloyl-neuraminate <=> Diphosphate + CMP-N-glycoloylneuraminate (R04215, EC 2.7.7.43). Catalysed by N-acylneuraminate/3-deoxy-D-glycero-D-galacto-nononate cytidylyltransferase: Csas.
Ferricytochrome b5 => Ferrocytochrome b5. NADH + 2 Ferricytochrome b5 <=> NAD+ + 2 Ferrocytochrome b5 + H+ (R00100, EC 1.6.2.2). Catalysed by cytochrome-b5 reductase: 125765455, 125769855, 125769859.
N-Acetylneuraminate => N-Acetyl-D-mannosamine. N-Acetylneuraminate <=> N-Acetyl-D-mannosamine + Pyruvate (R01811, EC 4.1.3.3). Catalysed by N-acetylneuraminate lyase: 125767290.
D-Glucose 1-phosphate <=> UDP-glucose. UTP + D-Glucose 1-phosphate <=> Diphosphate + UDP-glucose (R00289, EC 2.7.7.9). Catalysed by UTP--glucose-1-phosphate uridylyltransferase: UGP (125764635).
N-Acetyl-alpha-D-glucosamine 1-phosphate => UDP-N-acetyl-alpha-D-glucosamine. UTP + N-Acetyl-alpha-D-glucosamine 1-phosphate <=> Diphosphate + UDP-N-acetyl-alpha-D-glucosamine (R00416, EC 2.7.7.23). Catalysed by UDP-N-acetylglucosamine/UDP-N-acetylgalactosamine diphosphorylase: mmy (125763472).

The pathway described above: O-Antigen nucleotide sugar biosynthesis - Anopheles funestus (African malaria mosquito)
KEGG pathway afun00541
Class: Metabolism > Glycan biosynthesis and metabolism

[Modules complete in this genome]
GDP-L-Fuc biosynthesis, GDP-Man => GDP-L-Fuc (M01016)
